Organism: Hymenobacter sedentarius. Proteins placed by automatic annotation (unreviewed entries).

Sub-pathway: D-glycero-alpha-D-manno-heptose 7-phosphate and D-glycero-beta-D-manno-heptose 7-phosphate from sedoheptulose 7-phosphate
Step 1 of 1: D-sedoheptulose-7-phosphate isomerase (EC 5.3.1.28). Genes: gmhA (AUC43_01820, A0A0U4AUA6)
  2 D-sedoheptulose 7-phosphate = D-glycero-alpha-D-manno-heptose 7-phosphate + D-glycero-beta-D-manno-heptose 7-phosphate [RHEA:27489]

Pathway: D-glycero-D-manno-heptose 7-phosphate biosynthesis (carbohydrate biosynthesis) in Hymenobacter sedentarius.
